# Lrch2
Organism: Mus musculus (translated from human by orthology)
Evidence: text mining, prediction, high-throughput screens or automatic expansion of pathway diagrams; not curated as such by hand
Identifier: Q3UMG5
Protein name: Leucine-rich repeat and calponin homology domain-containing protein 2

Text-mined or predicted regulation:
Stat1 regulates transcription of Lrch2 [PAZAR, DoRothEA confidence D; PMID 17558387]
Transcription factors without a cited paper, each regulates transcription of Lrch2: Ctcf, Egr1, Foxa1, Gata2 [PAZAR, DoRothEA confidence D]; Foxp1 [ARACNe-GTEx, PAZAR, DoRothEA confidence D]